Organism: Beta vulgaris
Source: MapMan bin assignment (PLAZA 5.0)

Genes assigned to this bin (1):
- EL10Ac1g01827

MapMan bin: RNA biosynthesis > organelle machinery > RNA polymerase activities > plastid-encoded RNA polymerase (PEP) complex > essential co-factor components > component PAP5/TAC12
Identifier: 15.6.1.2.2.5
Parent bin: RNA biosynthesis > organelle machinery > RNA polymerase activities > plastid-encoded RNA polymerase (PEP) complex > essential co-factor components
